One subsystem of AGORA2 Pseudomonas putida PC2, a genome-scale metabolic model of Pseudomonas putida PC2, version 2.01: 20 reactions and 28 genes.
Reactions are grouped by the subsystem they have in other AGORA2 strains.

reaction | equation | compartment | EC | gene rule | PMID
3-deoxy-D-arabino-heptulosonate 7-phosphate synthetase | D-Erythrose 4-phosphate + Water + Phosphoenolpyruvate -> 2-Dehydro-3-deoxy-D-arabino-heptonate 7-phosphate + hydrogenphosphate | cytoplasm | 4.1.2.15 | unknown gene and (Pseudomonas_putida_PC2__.RAST.CDS.3042 or Pseudomonas_putida_PC2__.RAST.CDS.2287) and Pseudomonas_putida_PC2__.RAST.CDS.2006 | -
3-dehydroquinate synthase | 2-Dehydro-3-deoxy-D-arabino-heptonate 7-phosphate -> 3-Dehydroquinate + hydrogenphosphate | cytoplasm | 4.2.3.4 | Pseudomonas_putida_PC2__.RAST.CDS.163 | -
3-dehydroquinate dehydratase, irreversible | 3-Dehydroquinate -> 3-Dehydroshikimate + Water | cytoplasm | 4.2.1.10 | Pseudomonas_putida_PC2__.RAST.CDS.5006 or Pseudomonas_putida_PC2__.RAST.CDS.3108 | -
3-Dehydroshikimate hydro-lyase | 3-Dehydroshikimate -> Protocatechuate + Water | cytoplasm | 4.2.1.118 | Pseudomonas_putida_PC2__.RAST.CDS.1928 | -
shikimate dehydrogenase | 3-Dehydroshikimate + proton + Nicotinamide adenine dinucleotide phosphate - reduced <-> Nicotinamide adenine dinucleotide phosphate + Shikimate | cytoplasm | 1.1.1.25 | Pseudomonas_putida_PC2__.RAST.CDS.453 or Pseudomonas_putida_PC2__.RAST.CDS.3109 or Pseudomonas_putida_PC2__.RAST.CDS.2765 | -
shikimate kinase | ATP + Shikimate -> ADP + proton + Shikimate 5-phosphate | cytoplasm | 2.7.1.71 | Pseudomonas_putida_PC2__.RAST.CDS.164 | -
3-phosphoshikimate 1-carboxyvinyltransferase | Phosphoenolpyruvate + Shikimate 5-phosphate <-> 5-O-(1-Carboxyvinyl)-3-phosphoshikimate + hydrogenphosphate | cytoplasm | 2.5.1.19 | Pseudomonas_putida_PC2__.RAST.CDS.4249 | -
chorismate synthase | 5-O-(1-Carboxyvinyl)-3-phosphoshikimate -> chorismate + hydrogenphosphate | cytoplasm | 4.2.3.5 | Pseudomonas_putida_PC2__.RAST.CDS.4205 | -
chorismate mutase | chorismate -> Prephenate | cytoplasm | 5.4.99.5 | - | -
L-arogenate:2-oxoglutarate aminotransferase | L-Arogenate + Oxaloacetate <-> L-aspartate + Prephenate | cytoplasm | 2.6.1.57 | Pseudomonas_putida_PC2__.RAST.CDS.2055 or Pseudomonas_putida_PC2__.RAST.CDS.3230 | -
prephenate dehydratase | proton + Prephenate -> Carbon dioxide + Water + keto-phenylpyruvate | cytoplasm | 4.2.1.51 | Pseudomonas_putida_PC2__.RAST.CDS.4251 | -
Phenylalanine Transaminase | 2-Oxoglutarate + L-phenylalanine <-> L-glutamate + keto-phenylpyruvate | cytoplasm | 2.6.1.1, 2.6.1.42, 2.6.1.5, 2.6.1.57, 2.6.1.58, 2.6.1.9 | Pseudomonas_putida_PC2__.RAST.CDS.2055 or Pseudomonas_putida_PC2__.RAST.CDS.3230 or (unknown gene and Pseudomonas_putida_PC2__.RAST.CDS.1500) or Pseudomonas_putida_PC2__.RAST.CDS.2055 | -
Phenylpyruvate:Oxygen Oxidoreductase (Hydroxylating, Decarboxylating) | O2 + keto-phenylpyruvate -> 2-Hydroxyphenylacetate + Carbon dioxide | cytoplasm | 1.13.11.27 | Pseudomonas_putida_PC2__.RAST.CDS.3090 or Pseudomonas_putida_PC2__.RAST.CDS.3462 | -
2-oxopent-4-enoate hydratase | Water + 2-Oxopent-4-enoate -> 4-Hydroxy-2-oxopentanoate | cytoplasm | 4.2.1.80 | Pseudomonas_putida_PC2__.RAST.CDS.2975 | -
4-hydroxy-2-oxopentanoate aldolase | 4-Hydroxy-2-oxopentanoate -> Acetaldehyde + Pyruvate | cytoplasm | 4.1.3.39 | Pseudomonas_putida_PC2__.RAST.CDS.2977 or Pseudomonas_putida_PC2__.RAST.CDS.3750 or Pseudomonas_putida_PC2__.RAST.CDS.4784 | -
Phenylacetate Coenzyme A Ligase | ATP + Coenzyme A + phenylacetate -> AMP + phenylacetyl-CoA(4-) + Diphosphate | cytoplasm | 6.2.1.30 | Pseudomonas_putida_PC2__.RAST.CDS.3023 | -
L-Phenylalanine,tetrahydrobiopterin:oxygen oxidoreductase | O2 + L-phenylalanine + 5,6,7,8-tetrahydrobiopterin -> 6,7-dihydrobiopterin + Water + L-tyrosine | cytoplasm | 1.14.16.1 | Pseudomonas_putida_PC2__.RAST.CDS.4152 | -
L-Phenylalanine, Tetrahydrobiopterin:Oxygen Oxidoreductase (4-Hydroxylating) | O2 + L-phenylalanine + 5,6,7,8-tetrahydrobiopterin -> 4a-hydroxytetrahydrobiopterin + L-tyrosine | cytoplasm | - | Pseudomonas_putida_PC2__.RAST.CDS.4152 | -
L-Phenylalanine Carboxy-Lyase | proton + L-phenylalanine -> Carbon dioxide + 2-phenylethanamine | cytoplasm | 4.1.1.28, 4.1.1.53 | Pseudomonas_putida_PC2__.RAST.CDS.3464 or Pseudomonas_putida_PC2__.RAST.CDS.4775 | -
Quinate:pyrroloquinoline-quinone 5-oxidoreductase | Pyrroloquinoline-quinone + Quinate -> 3-Dehydroquinate + Reduced pyrroloquinoline-quinone | cytoplasm | 1.1.99.25 | Pseudomonas_putida_PC2__.RAST.CDS.3266 | -

Subsystem: Phenylalanine metabolism